Organism: Oryza australiensis

Inferred computationally, by protein orthology, from the curated rice pathway; names of forms and residue numbers follow that pathway's proteins.

Steps, following the curated links (steps without a link are placed after those that make their inputs):

Step 1: dihydroneopterin aldolase
dihydroneopterin -> glycolaldehyde + 6-hydroxymethyl-dihydropterin
Takes place in: cytosol
Catalysed by: Homologues of dihydroneopterin aldolase (LOC_OS08G44210.1), dihydroneopterin aldolase activity (EC 4.1.2.25)
Where:
  dihydroneopterin = 7,8-dihydroneopterin
  Homologues of dihydroneopterin aldolase (LOC_OS08G44210.1) = any of AuLcomp60513_c0_seq2, AuLcomp60513_c0_seq1, AuLcomp60519_c0_seq1, AuLcomp12927_c1_seq1, AuLcomp60519_c0_seq2, AuLcomp12928_c0_seq1
Followed by: step 2

Step 2: 2-amino-4-hydroxy-6-hydroxymethyldihydropteridine pyrophosphokinase
6-hydroxymethyl-dihydropterin + ATP -> 2-amino-4-hydroxy-6-hydroxymethyl-7,8-dihydropteridine diphosphate + AMP
Takes place in: cytosol
Catalysed by: 2-amino-4-hydroxy-6-hydroxymethyldihydropteridine diphosphokinase, 2-amino-4-hydroxy-6-hydroxymethyldihydropteridine diphosphokinase activity (EC 2.7.6.3)
Where:
  2-amino-4-hydroxy-6-hydroxymethyl-7,8-dihydropteridine diphosphate = (2-amino-4-hydroxy-7,8-dihydropteridin-6-yl)methyl trihydrogen diphosphate
  2-amino-4-hydroxy-6-hydroxymethyldihydropteridine diphosphokinase = any of Homologues of folic acid synthesis protein (LOC_OS07G42632.1), Homologues of OsFBX395 - F-box domain containing protein (LOC_OS11G03680.1)
  Homologues of folic acid synthesis protein (LOC_OS07G42632.1) = any of AuLcomp70185_c0_seq1, AuLcomp70320_c0_seq1
  Homologues of OsFBX395 - F-box domain containing protein (LOC_OS11G03680.1) = any of AuLcomp279975_c0_seq1, AuLcomp57953_c0_seq1, AuLcomp59358_c1_seq1, AuLcomp216144_c0_seq1, AuLcomp277778_c0_seq1, AuLcomp217634_c0_seq1
Followed by: step 3

Step 3: Dihydropteroate synthase
ABENZ + 2-amino-4-hydroxy-6-hydroxymethyl-7,8-dihydropteridine diphosphate -> 7,8-dihydropteroate + PPi
Takes place in: cytosol
Catalysed by: Homologues of folic acid synthesis protein (LOC_OS07G42632.1), dihydropteroate synthase activity (EC 2.5.1.15)
Where:
  ABENZ = 4-aminobenzoic acid
  7,8-dihydropteroate = 7,8-dihydropteroic acid

Step 4: dihydrofolate reductase
DHF + NADPH + H+ -> NADP+ + THF
Takes place in: cytosol
Catalysed by: Homologues of bifunctional dihydrofolate reductase-thymidylate synthase (LOC_OS12G26060.1), dihydrofolate reductase activity (EC 1.5.1.3)
Where:
  DHF = dihydrofolate(2-)
  THF = (6S)-5,6,7,8-tetrahydrofolate(2-)
  Homologues of bifunctional dihydrofolate reductase-thymidylate synthase (LOC_OS12G26060.1) = any of AuLcomp38325_c0_seq1, AuLcomp38319_c0_seq1
Followed by: step 6, step 5
Leads on, in another pathway, to: Glycine hydroxymethyltransferase; Glycine hydroxymethyltransferase II

Step 5: tetrahydrofolate synthase
ATP + L-Glu + THF -> ADP + Pi + THF-L-glutamate
Takes place in: cytosol
Catalysed by: tetrahydrofolate synthase, tetrahydrofolylpolyglutamate synthase activity (EC 6.3.2.17)
Where:
  L-Glu = L-glutamate(1-)
  THF-L-glutamate = 5,6,7,8-tetrahydrofolyl-L-glutamic acid
  tetrahydrofolate synthase = any of Homologues of folylpolyglutamate synthetase (LOC_OS10G35940.1), Homologues of Mur ligase family protein (LOC_OS12G42870.1), Homologues of Mur ligase family protein (LOC_OS10G40130.1)
  Homologues of folylpolyglutamate synthetase (LOC_OS10G35940.1) = any of AuLcomp19157_c0_seq4, AuLcomp31388_c0_seq1, AuLcomp31405_c0_seq1, AuLcomp19161_c0_seq4, AuLcomp19161_c0_seq3, AuLcomp19157_c0_seq3, AuLcomp19157_c0_seq2, AuLcomp19161_c0_seq2, AuLcomp19161_c0_seq1, AuLcomp19157_c0_seq1
  Homologues of Mur ligase family protein (LOC_OS12G42870.1) = any of AuLcomp78321_c0_seq3, AuLcomp78319_c0_seq3, AuLcomp78321_c0_seq1, AuLcomp78319_c0_seq2, AuLcomp78321_c0_seq2, AuLcomp78319_c0_seq1
  Homologues of Mur ligase family protein (LOC_OS10G40130.1) = any of AuLcomp43451_c0_seq1, AuLcomp43449_c0_seq1

Step 6: folylpolyglutamate synthetase
ATP + a tetrahydrofolate polyglutamate + L-Glu -> ADP + Pi + a tetrahydrofolate polyglutamate
Takes place in: cytosol
Catalysed by: tetrahydrofolate synthase, tetrahydrofolylpolyglutamate synthase activity (EC 6.3.2.17)
Follows, from another pathway: Glycine hydroxymethyltransferase

Step 7: an N10-formyl-tetrahydrofolate+ADP+phosphate->a tetrahydrofolate polyglutamate+ATP+formate
an N10-formyl-tetrahydrofolate + ADP + Pi -> a tetrahydrofolate polyglutamate + ATP + HCOOH
Takes place in: cytosol
Catalysed by: Homologues of formate--tetrahydrofolate ligase (LOC_OS09G27420.1)
Where:
  HCOOH = formate
  Homologues of formate--tetrahydrofolate ligase (LOC_OS09G27420.1) = any of AuLcomp4596_c0_seq1, AuLcomp4598_c0_seq1

Participating genes (36): AuLcomp12927_c1_seq1, AuLcomp12928_c0_seq1, AuLcomp19157_c0_seq1, AuLcomp19157_c0_seq2, AuLcomp19157_c0_seq3, AuLcomp19157_c0_seq4, AuLcomp19161_c0_seq1, AuLcomp19161_c0_seq2, AuLcomp19161_c0_seq3, AuLcomp19161_c0_seq4, AuLcomp216144_c0_seq1, AuLcomp217634_c0_seq1, AuLcomp277778_c0_seq1, AuLcomp279975_c0_seq1, AuLcomp31388_c0_seq1, AuLcomp31405_c0_seq1, AuLcomp38319_c0_seq1, AuLcomp38325_c0_seq1, AuLcomp43449_c0_seq1, AuLcomp43451_c0_seq1, AuLcomp4596_c0_seq1, AuLcomp4598_c0_seq1, AuLcomp57953_c0_seq1, AuLcomp59358_c1_seq1, AuLcomp60513_c0_seq1, AuLcomp60513_c0_seq2, AuLcomp60519_c0_seq1, AuLcomp60519_c0_seq2, AuLcomp70185_c0_seq1, AuLcomp70320_c0_seq1, AuLcomp78319_c0_seq1, AuLcomp78319_c0_seq2, AuLcomp78319_c0_seq3, AuLcomp78321_c0_seq1, AuLcomp78321_c0_seq2, AuLcomp78321_c0_seq3

These steps make up the pathway: Tetrahydrofolate biosynthesis II
Plant Reactome R-OAU-1119523; GO: tetrahydrofolate biosynthetic process (GO:0046654)

Parent pathway: Cofactor biosyntheses